MapMan bin: Protein biosynthesis > organelle machinery > plastidial ribosome > plastidial ribosome-associated proteins > ribosome biogenesis GTPase (RgbA)
Species: Anthoceros agrestis
Database: MapMan bin assignment (PLAZA 5.0)
Identifier: 17.7.2.3.7
Parent bin: Protein biosynthesis > organelle machinery > plastidial ribosome > plastidial ribosome-associated proteins

Genes assigned to this bin (1):
- AagrBONN_evm.TU.Sc2ySwM_228.1183
